One subsystem of EMBL GEMs Lactobacillus diolivorans DSM 14421, a genome-scale metabolic model of Lactobacillus diolivorans DSM 14421: 3 reactions and 2 genes.
The model file names no subsystems; reactions are grouped by the subsystem or pathway that their identifiers have in BiGG, VMH, KEGG or MetaCyc, so a group may be only a fragment of its pathway.

reaction | equation | compartment | EC | gene rule | PMID
HSDx | L-Homoserine + NAD+ <=> L-Aspartate 4-semialdehyde + H+ + NADH | cytosol | 1.1.1.3 | ACZYQ1_RS05050 [WP_057863662_1] | -
L-allo-Threonine Aldolase | L-Allo-threonine => Acetaldehyde + Glycine | cytosol | 4.1.2.5 | WP_057863891.1 | -
Threonine aldolase | L-Threonine => Acetaldehyde + Glycine | cytosol | 4.1.2.5 | WP_057863891.1 | -

Subsystem: Glycine, serine, alanine, and threonine metabolism